Chloroalkane and chloroalkene degradation - Neisseria weixii
KEGG pathway nwx00625
Organism: Neisseria weixii (Prokaryotes > Bacteria > Betaproteobacteria > Neisseria)
Genes are placed on KEGG's reference pathway by orthology. The organism may not use every step.
Class: Metabolism > Xenobiotics biodegradation and metabolism

## Reactions
Chloroacetaldehyde => Chloroacetic acid. Chloroacetaldehyde + NAD+ + H2O <=> Chloroacetic acid + NADH + H+ (R05286, EC 1.2.1.3). Catalysed by aldehyde dehydrogenase (NAD+): CGZ65_08195.
trans-3-Chloro-2-propene-1-ol => trans-3-Chloroallyl aldehyde. trans-3-Chloro-2-propene-1-ol + NAD+ <=> trans-3-Chloroallyl aldehyde + NADH + H+ (R05233, EC 1.1.1.1). Catalysed by alcohol dehydrogenase, propanol-preferring: CGZ65_08190.
trans-3-Chloroallyl aldehyde => trans-3-Chloroacrylic acid. trans-3-Chloroallyl aldehyde + H2O <=> trans-3-Chloroacrylic acid + 2 H+ (R05237, EC 1.2.1.3). Catalysed by aldehyde dehydrogenase (NAD+): CGZ65_08195.
cis-3-Chloro-2-propene-1-ol => cis-3-Chloroallyl aldehyde. cis-3-Chloro-2-propene-1-ol + NAD+ <=> cis-3-Chloroallyl aldehyde + NADH + H+ (R05234, EC 1.1.1.1). Catalysed by alcohol dehydrogenase, propanol-preferring: CGZ65_08190.
cis-3-Chloroallyl aldehyde => cis-3-Chloroacrylic acid. cis-3-Chloroallyl aldehyde + H2O <=> cis-3-Chloroacrylic acid + 2 H+ (R05238, EC 1.2.1.3). Catalysed by aldehyde dehydrogenase (NAD+): CGZ65_08195.
